NAD(+) biosynthesis in Mucor plumbeus

Class: Cofactor biosynthesis. Proteins placed by automatic annotation (unreviewed entries).

Sub-pathway: nicotinate D-ribonucleotide from nicotinate
Step 1 of 1: nicotinate phosphoribosyltransferase (EC 6.3.4.21). Genes: INT46_006107 (A0A8H7RNC2)
  5-phospho-alpha-D-ribose 1-diphosphate + nicotinate + ATP + H2O = nicotinate beta-D-ribonucleotide + ADP + phosphate + diphosphate [RHEA:36163]

Sub-pathway: quinolinate from L-kynurenine
Step 1 of 3: kynurenine 3-monooxygenase (EC 1.14.13.9). Genes: BNA4 (INT46_001677, A0A8H7UNL9)
  L-kynurenine + NADPH + O2 + H(+) = 3-hydroxy-L-kynurenine + NADP(+) + H2O [RHEA:20545]
Step 2 of 3: kynureninase (EC 3.7.1.3). Genes: BNA5 (INT46_007219, A0A8H7RAM5)
  L-kynurenine + H2O = anthranilate + L-alanine + H(+) [RHEA:16813]
  3-hydroxy-L-kynurenine + H2O = 3-hydroxyanthranilate + L-alanine + H(+) [RHEA:25143]
Step 3 of 3: 3-hydroxyanthranilate 3,4-dioxygenase (EC 1.13.11.6). Genes: BNA1 (INT46_003706, A0A8H7RIH7)
  3-hydroxyanthranilate + O2 = (2Z,4Z)-2-amino-3-carboxymuconate 6-semialdehyde [RHEA:17953]

Sub-pathway: nicotinate D-ribonucleotide from quinolinate
Step 1 of 1: nicotinate-nucleotide diphosphorylase (carboxylating) (EC 2.4.2.19). Genes: INT46_009342 (A0A8H7V136)
  nicotinate beta-D-ribonucleotide + CO2 + diphosphate = quinolinate + 5-phospho-alpha-D-ribose 1-diphosphate + 2 H(+) [RHEA:12733]

Sub-pathway: deamido-NAD(+) from nicotinate D-ribonucleotide
Step 1 of 1: nicotinate-nucleotide adenylyltransferase (EC 2.7.7.18); nicotinamide-nucleotide adenylyltransferase (EC 2.7.7.1). Genes: INT46_008705 (A0A8H7QRB6), INT46_010569 (A0A8H7V2T9)
  nicotinate beta-D-ribonucleotide + ATP + H(+) = deamido-NAD(+) + diphosphate [RHEA:22860]
  beta-nicotinamide D-ribonucleotide + ATP + H(+) = diphosphate + NAD(+) [RHEA:21360]

Sub-pathway: NAD(+) from deamido-NAD(+) (L-Gln route)
Step 1 of 1: NAD(+) synthase (glutamine-hydrolyzing) (EC 6.3.5.1). Genes: INT46_002901 (A0A8H7V7N9)
  deamido-NAD(+) + L-glutamine + ATP + H2O = L-glutamate + AMP + diphosphate + NAD(+) + H(+) [RHEA:24384]
